# Spirosoma oryzicola RHs26

Carbohydrate-active enzymes of this genome, by CAZy family (locus or protein name [GenBank protein]).
Taxonomy ID: 2898794
Lineage: cellular organisms; Bacteria; Pseudomonadati; FCB group; Bacteroidota/Chlorobiota group; Bacteroidota; Cytophagia; Cytophagales; Cytophagaceae; Spirosoma
Glycoside Hydrolases (GH) in 147 proteins; GlycosylTransferases (GT) in 128 proteins; Polysaccharide Lyases (PL) in 4 proteins; Carbohydrate Esterases (CE) in 13 proteins; Carbohydrate-Binding Modules (CBM) in 41 proteins

GH1
  LQ777_23945 [UHG91270.1]
  LQ777_05190 [UHG92302.1]
  LQ777_20610 [UHG90637.1]
GH2
  LQ777_03160 [UHG91908.1]
  LQ777_21040 [UHG90717.1]
  LQ777_25455 [UHG94090.1]
  LQ777_24615 [UHG93952.1]
  LQ777_29690 (fragment) [UHG94820.1]
  LQ777_07100 [UHG92663.1]
GH3
  LQ777_17245 [UHG89988.1]
  LQ777_15495 [UHG89648.1]
  LQ777_01015 [UHG91493.1]
  LQ777_08105 [UHG92854.1]
GH5
  LQ777_19605 [UHG90446.1]
  LQ777_18385 [UHG90210.1]
  LQ777_11555 [UHG93517.1]
  LQ777_26270 [UHG94077.1]
  LQ777_07110 [UHG92665.1]
GH9
  LQ777_19310 [UHG90388.1]
  LQ777_13685 [UHG89296.1]
  LQ777_16430 [UHG89828.1]
GH10
  LQ777_20875 [UHG90685.1]
  LQ777_04845 [UHG92234.1]
  LQ777_27330 [UHG94437.1]
  LQ777_27340 [UHG94439.1]
GH13
  LQ777_15835 [UHG89713.1]
  LQ777_15975 [UHG89740.1]
  LQ777_15970 [UHG89739.1]
  LQ777_11900 (TreZ) [UHG93582.1]
  LQ777_07335 [UHG92708.1]
  LQ777_09235 [UHG93067.1]
  LQ777_27030 (TreS) [UHG94227.1]
  LQ777_17520 [UHG93701.1]
  LQ777_08730 [UHG92972.1]
  LQ777_11905 [UHG93675.1]
GH13+GH77
  LQ777_24675 (TreY) [UHG93964.1]
GH15
  LQ777_26345 [UHG94258.1]
GH16
  LQ777_12485 [UHG89062.1]
  LQ777_29675 [UHG94817.1]
GH18
  LQ777_13675 [UHG89294.1]
  LQ777_18120 [UHG90157.1]
GH20
  LQ777_13590 [UHG89277.1]
  LQ777_03205 [UHG91917.1]
  LQ777_18630 [UHG90258.1]
  LQ777_13460 [UHG89251.1]
  LQ777_08035 [UHG92840.1]
  LQ777_08465 [UHG92922.1]
  LQ777_05630 [UHG92382.1]
  LQ777_25860 [UHG93998.1]
GH23
  LQ777_03220 [UHG91920.1]
  LQ777_06960 [UHG92637.1]
  LQ777_06970 [UHG92639.1]
  LQ777_06965 [UHG92638.1]
  LQ777_08970 [UHG93661.1]
GH23+CBM50+CBM50
  LQ777_03485 [UHG91972.1]
GH23+CBM50+CBM50+CBM50
  LQ777_22355 [UHG90970.1]
  LQ777_17040 [UHG89948.1]
GH25
  LQ777_18750 [UHG90280.1]
GH26
  LQ777_19490 [UHG90424.1]
GH29
  LQ777_04030 [UHG92077.1]
  LQ777_14545 [UHG89465.1]
  LQ777_05130 [UHG92290.1]
  LQ777_13455 [UHG89250.1]
  LQ777_07280 [UHG92697.1]
  LQ777_27530 [UHG94339.1]
GH29+CBM32+CBM32
  LQ777_08470 [UHG92923.1]
GH30
  LQ777_08410 [UHG92911.1]
GH32
  LQ777_15100 [UHG89572.1]
  LQ777_07735 [UHG92783.1]
GH33
  LQ777_26700 [UHG94327.1]
GH35
  LQ777_09210 [UHG93062.1]
GH36
  LQ777_20915 [UHG90693.1]
GH37
  LQ777_21060 (TreF) [UHG90721.1]
  LQ777_12275 (TreF) [UHG89023.1]
  LQ777_27025 (TreF) [UHG94226.1]
GH39
  LQ777_25965 [UHG94019.1]
GH43
  LQ777_12960 [UHG89155.1]
  LQ777_19615 [UHG90448.1]
  LQ777_16745 [UHG89890.1]
  LQ777_15415 [UHG89632.1]
  LQ777_25230 [UHG93827.1]
  LQ777_11735 [UHG93552.1]
  LQ777_29680 [UHG94818.1]
  LQ777_27335 [UHG94438.1]
  LQ777_11525 [UHG93511.1]
  LQ777_29140 [UHG94664.1]
  LQ777_24900 [UHG93762.1]
GH43+CBM91
  LQ777_05415 [UHG92342.1]
  LQ777_27270 [UHG94425.1]
  LQ777_27555 [UHG94344.1]
  LQ777_27535 [UHG94340.1]
  LQ777_27290 [UHG94429.1]
GH51
  LQ777_01900 [UHG91661.1]
GH65
  LQ777_13780 [UHG89314.1]
GH67
  LQ777_03125 [UHG91901.1]
GH76
  LQ777_25070 [UHG93796.1]
  LQ777_25060 [UHG93794.1]
GH77
  LQ777_22415 (MalQ) [UHG90982.1]
GH78
  LQ777_26565 [UHG94301.1]
  LQ777_11550 [UHG93516.1]
GH79
  LQ777_13605 [UHG89280.1]
GH88
  LQ777_18800 [UHG90290.1]
  LQ777_09175 [UHG93055.1]
GH92
  LQ777_19575 [UHG90440.1]
  LQ777_17440 [UHG90027.1]
  LQ777_26385 [UHG94266.1]
  LQ777_25065 [UHG93795.1]
  LQ777_07105 [UHG92664.1]
GH95
  LQ777_27265 [UHG94469.1]
  LQ777_27565 [UHG94346.1]
GH97
  LQ777_07415 [UHG92723.1]
  LQ777_29815 [UHG94909.1]
GH106
  LQ777_15490 [UHG89647.1]
  LQ777_16010 [UHG89747.1]
GH109
  LQ777_13170 [UHG89195.1]
GH125
  LQ777_01880 [UHG91657.1]
GH127
  LQ777_25925 [UHG94011.1]
GH130
  LQ777_05030 [UHG92270.1]
  LQ777_17700 [UHG90075.1]
  LQ777_24730 [UHG93975.1]
  LQ777_27100 [UHG94241.1]
GH140
  LQ777_09295 [UHG93079.1]
  LQ777_09265 [UHG93073.1]
  LQ777_26235 [UHG94070.1]
GH144
  LQ777_25620 [UHG94119.1]
GH146
  LQ777_25920 [UHG94010.1]
  LQ777_27280 [UHG94427.1]
GH154
  LQ777_12755 [UHG89115.1]
GH171
  LQ777_05215 [UHG92307.1]
  LQ777_24195 [UHG93872.1]
GH177
  LQ777_22140 [UHG90929.1]
GHnc
  LQ777_00295 [UHG91357.1]
  LQ777_14380 [UHG89433.1]
  LQ777_15560 [UHG89661.1]
  LQ777_05655 [UHG92387.1]
  LQ777_26175 [UHG94059.1]
GT1
  LQ777_01335 [UHG91555.1]
  LQ777_27935 [UHG94584.1]
GT2
  LQ777_04905 [UHG92246.1]
  LQ777_12345 [UHG89035.1]
  LQ777_02185 [UHG91717.1]
  LQ777_02190 (fragment) [UHG91718.1]
  LQ777_20565 [UHG90629.1]
  LQ777_22500 [UHG90999.1]
  LQ777_19260 [UHG90378.1]
  LQ777_15855 [UHG89717.1]
  LQ777_00965 [UHG91484.1]
  LQ777_18955 [UHG90319.1]
  LQ777_16030 [UHG89751.1]
  LQ777_04490 (fragment) [UHG92167.1]
  LQ777_22510 [UHG91001.1]
  LQ777_19075 (fragment) [UHG90342.1]
  LQ777_18210 [UHG90175.1]
  LQ777_14335 [UHG89425.1]
  LQ777_21470 [UHG90801.1]
  LQ777_13115 [UHG89184.1]
  LQ777_19080 [UHG90343.1]
  LQ777_19015 [UHG90331.1]
  LQ777_02170 [UHG91714.1]
  LQ777_22520 [UHG91003.1]
  LQ777_18970 [UHG90322.1]
  LQ777_00315 [UHG91361.1]
  LQ777_19095 [UHG90346.1]
  LQ777_16085 [UHG89761.1]
  LQ777_16230 [UHG89790.1]
  LQ777_00970 [UHG91485.1]
  LQ777_16935 (fragment) [UHG89927.1]
  LQ777_21155 [UHG90740.1]
  LQ777_19005 [UHG90329.1]
  LQ777_15875 [UHG89721.1]
  LQ777_23105 [UHG91110.1]
  LQ777_00260 [UHG91350.1]
  LQ777_21920 [UHG90889.1]
  LQ777_12685 [UHG89102.1]
  LQ777_08070 [UHG92847.1]
  LQ777_11880 [UHG93674.1]
  LQ777_27355 [UHG94442.1]
  LQ777_26055 [UHG94035.1]
  LQ777_11780 [UHG93560.1]
  LQ777_26075 [UHG94039.1]
  LQ777_06090 [UHG92472.1]
  LQ777_09715 [UHG93158.1]
  LQ777_06565 [UHG92564.1]
  LQ777_26050 [UHG94034.1]
  LQ777_09440 [UHG93664.1]
  LQ777_26085 [UHG94041.1]
  LQ777_11935 [UHG93588.1]
  LQ777_09795 [UHG93173.1]
  LQ777_30030 (fragment) [UHG94867.1]
  LQ777_26105 [UHG94045.1]
  LQ777_09785 [UHG93171.1]
  LQ777_30035 [UHG94868.1]
GT3
  LQ777_01385 [UHG91565.1]
GT4
  LQ777_19085 [UHG90344.1]
  LQ777_18375 [UHG90208.1]
  LQ777_18930 (fragment) [UHG90314.1]
  LQ777_18980 [UHG90324.1]
  LQ777_16645 (BshA) [UHG89871.1]
  LQ777_22505 [UHG91000.1]
  LQ777_18985 [UHG90325.1]
  LQ777_16925 [UHG89925.1]
  LQ777_18965 [UHG90321.1]
  LQ777_16070 [UHG89758.1]
  LQ777_21735 [UHG90852.1]
  LQ777_13665 [UHG89292.1]
  LQ777_16040 [UHG89753.1]
  LQ777_19110 [UHG90349.1]
  LQ777_02120 [UHG91705.1]
  LQ777_17705 [UHG90076.1]
  LQ777_02165 [UHG91713.1]
  LQ777_19100 [UHG90347.1]
  LQ777_20725 [UHG90659.1]
  LQ777_00310 [UHG91360.1]
  LQ777_11425 [UHG93491.1]
  LQ777_09730 [UHG93161.1]
  LQ777_09725 [UHG93160.1]
  LQ777_06560 [UHG92563.1]
  LQ777_06605 [UHG92572.1]
  LQ777_09740 [UHG93163.1]
  LQ777_26030 [UHG94030.1]
  LQ777_26065 [UHG94037.1]
  LQ777_11415 [UHG93489.1]
  LQ777_26040 [UHG94032.1]
  LQ777_06575 [UHG92566.1]
  LQ777_06095 [UHG92473.1]
  LQ777_11430 [UHG93492.1]
  LQ777_06580 [UHG92567.1]
  LQ777_11855 [UHG93574.1]
  LQ777_07055 [UHG92655.1]
  LQ777_11860 [UHG93575.1]
GT5
  LQ777_07455 (fragment) [UHG92730.1]
GT9
  LQ777_17505 [UHG90040.1]
  LQ777_18945 [UHG90317.1]
  LQ777_11885 [UHG93579.1]
  LQ777_05910 [UHG92437.1]
  LQ777_11870 [UHG93577.1]
GT11
  LQ777_16045 [UHG89754.1]
  LQ777_00305 [UHG91359.1]
GT19
  LQ777_03970 (LpxB) [UHG92066.1]
GT20
  LQ777_05460 [UHG92350.1]
  LQ777_26370 [UHG94263.1]
GT26
  LQ777_04850 [UHG92235.1]
  LQ777_19055 [UHG90338.1]
  LQ777_09745 [UHG93164.1]
GT28
  LQ777_21815 (MurG) [UHG90868.1]
GT30
  LQ777_02710 [UHG91818.1]
GT51
  LQ777_20155 [UHG90550.1]
  LQ777_22185 (PbpC) [UHG90938.1]
  LQ777_19595 [UHG90444.1]
  LQ777_14640 [UHG89482.1]
  LQ777_08240 (MtgA) [UHG92880.1]
GT105
  LQ777_03515 [UHG91978.1]
GT119
  LQ777_20080 (RodA) [UHG90536.1]
  LQ777_21820 [UHG90869.1]
GT130
  LQ777_02180 [UHG91716.1]
GTnc
  LQ777_18960 [UHG90320.1]
  LQ777_18570 [UHG90246.1]
  LQ777_18940 [UHG90316.1]
  LQ777_16930 [UHG89926.1]
  LQ777_16080 [UHG89760.1]
  LQ777_02175 [UHG91715.1]
  LQ777_06530 [UHG92557.1]
  LQ777_06130 (PseG) [UHG92480.1]
  LQ777_09410 [UHG93102.1]
PL12
  LQ777_06600 [UHG92571.1]
PL33
  LQ777_08155 [UHG92864.1]
PL35
  LQ777_13735 [UHG89306.1]
PL38
  LQ777_08165 [UHG92866.1]
CE2
  LQ777_25155 [UHG93813.1]
CE4
  LQ777_09790 [UHG93172.1]
CE6
  LQ777_20880 [UHG90686.1]
  LQ777_27295 [UHG94430.1]
CE7
  LQ777_11570 [UHG93520.1]
CE9
  LQ777_14250 (NagA) [UHG89408.1]
  LQ777_25830 (NagA) [UHG93993.1]
CE11
  LQ777_06685 [UHG92587.1]
CE14
  LQ777_15895 (Bshb1) [UHG89725.1]
CE15
  LQ777_04310 [UHG92132.1]
  LQ777_03115 [UHG91899.1]
CE19
  LQ777_07885 [UHG92811.1]
CE20
  LQ777_17075 [UHG89954.1]
CBM3
  LQ777_20820 [UHG90674.1]
  LQ777_25300 [UHG93840.1]
  LQ777_08840 [UHG92992.1]
  LQ777_25205 [UHG93990.1]
  LQ777_07445 [UHG92728.1]
  LQ777_25000 [UHG93782.1]
  LQ777_11295 [UHG93465.1]
  LQ777_27215 [UHG94415.1]
  LQ777_24815 [UHG93746.1]
CBM3+CBM3
  LQ777_27015 [UHG94224.1]
  LQ777_11290 [UHG93670.1]
CBM4
  LQ777_19140 [UHG90355.1]
CBM6
  LQ777_01920 [UHG91665.1]
  LQ777_17575 [UHG90052.1]
  LQ777_06995 [UHG92644.1]
  LQ777_05635 [UHG92383.1]
CBM6+CBM6+GHnc
  LQ777_16015 [UHG89748.1]
CBM35+GH26
  LQ777_07835 [UHG92802.1]
CBM38
  LQ777_12220 [UHG89013.1]
CBM48+GH13
  LQ777_02930 (TreZ) [UHG91862.1]
  LQ777_20410 (GlgB) [UHG90600.1]
  LQ777_04990 (GlgX) [UHG92262.1]
  LQ777_29065 (TreZ) [UHG94650.1]
  LQ777_08735 (TreZ) [UHG92973.1]
CBM50
  LQ777_18160 (LysM) [UHG90165.1]
  LQ777_13690 [UHG89297.1]
CBM50+CBM50
  LQ777_19505 [UHG90427.1]
CBM67+GH78
  LQ777_11355 [UHG93477.1]
  LQ777_25400 [UHG94079.1]
CBM108
  LQ777_20905 [UHG90691.1]
  LQ777_19845 [UHG90492.1]
CBMnc+GH78
  LQ777_20765 [UHG93719.1]